Organism: Phyllostachys edulis
Source: MapMan bin assignment (PLAZA 5.0)

Genes assigned to this bin (5):
PH02Gene16557, PH02Gene23923, PH02Gene42751, PH02Gene47775, PH02Gene50120

MapMan bin: Protein biosynthesis > ribosome biogenesis > small ribosomal subunit (SSU) > SSU proteome > component RPS8
Identifier: 17.1.3.1.9
Parent bin: Protein biosynthesis > ribosome biogenesis > small ribosomal subunit (SSU) > SSU proteome
